Organism: Gemmobacter caeni. Proteins placed by automatic annotation (unreviewed entries).

Sub-pathway: GMP from guanine
Step 1 of 1: hypoxanthine phosphoribosyltransferase (EC 2.4.2.8); xanthine phosphoribosyltransferase (EC 2.4.2.22). Genes: gpt (C8N34_11621, A0A2T6ARU4)
  IMP + diphosphate = hypoxanthine + 5-phospho-alpha-D-ribose 1-diphosphate [RHEA:17973]
  GMP + diphosphate = guanine + 5-phospho-alpha-D-ribose 1-diphosphate [RHEA:25424]
  XMP + diphosphate = xanthine + 5-phospho-alpha-D-ribose 1-diphosphate [RHEA:10800]

Pathway: GMP biosynthesis via salvage pathway (purine metabolism) in Gemmobacter caeni.
